Flavonoid biosynthesis in Lupinus angustifolius

Class: Secondary metabolite biosynthesis. Proteins placed by automatic annotation (unreviewed entries).

Other members. Genes: TanjilG_03701 (A0A1J7GXJ4), TanjilG_15316 (A0A1J7HHH4), TanjilG_10740 (A0A1J7HRL2), TanjilG_06423 (A0A1J7HWY1), TanjilG_11772 (A0A4P1R6D5), TanjilG_24711 (A0A4P1RLE0)
